Receptor: FZD7
Organism: Callithrix jacchus

Ligands in cell-cell communication lists:
MYOC: listed by ConnectomeDB2025; inferred from the human pair; PMID 19188438
WNT1: listed by ConnectomeDB2025; inferred from the human pair; PMID 28733458
WNT10B: listed by ConnectomeDB2025; inferred from the human pair; PMID 29979633
WNT11: listed by ConnectomeDB2025; inferred from the human pair; PMID 10862746
WNT2B: listed by ConnectomeDB2025; inferred from the human pair; PMID 25892522
WNT3: listed by ConnectomeDB2025; inferred from the human pair; PMID 18313787, 25892522, 28733458
WNT3A: listed by ConnectomeDB2025; inferred from the human pair; PMID 25605717, 28733458
WNT4: listed by ConnectomeDB2025; inferred from the human pair; PMID 25605717
WNT5A: listed by ConnectomeDB2025; inferred from the human pair; PMID 10990458, 25605717
WNT5B: listed by ConnectomeDB2025; inferred from the human pair; PMID 25605717
WNT6: listed by ConnectomeDB2025; inferred from the human pair; PMID 27122540
WNT7A (Protein Wnt-7a): listed by ConnectomeDB2025; inferred from the human pair; PMID 28733458, 36420144
WNT7B: listed by ConnectomeDB2025; inferred from the human pair; PMID 29898920